Solute transport > porins
Cenchrus purpureus, MapMan bin assignment (PLAZA 5.0)

Identifier: 24.4
Parent bin: Solute transport
Child terms with annotated genes: Solute transport > porins > voltage-gated anion channel (VDAC) (12); Solute transport > porins > outer membrane porin (OEP21) (1); Solute transport > porins > outer membrane porin (OEP23) (2); Solute transport > porins > outer membrane porin (OEP24) (2); Solute transport > porins > outer membrane porin (OEP37) (6); Solute transport > porins > outer membrane porin (OEP40) (4)

Solute transport > porins > voltage-gated anion channel (VDAC) (12):
- GWHGAORA003702
- GWHGAORA008305
- GWHGAORA017776
- GWHGAORA026156
- GWHGAORA031870
- GWHGAORA032569
- GWHGAORA038659
- GWHGAORA043788
- GWHGAORA044301
- GWHGAORA044609
- GWHGAORA054336
- GWHGAORA063827

Solute transport > porins > outer membrane porin (OEP21) (1):
- GWHGAORA061312

Solute transport > porins > outer membrane porin (OEP23) (2):
GWHGAORA054072, GWHGAORA025914

Solute transport > porins > outer membrane porin (OEP24) (2):
GWHGAORA020617 GWHGAORA050199

Solute transport > porins > outer membrane porin (OEP37) (6):
GWHGAORA039955, GWHGAORA024387, GWHGAORA024370, GWHGAORA005122, GWHGAORA005079, GWHGAORA059770

Solute transport > porins > outer membrane porin (OEP40) (4):
- GWHGAORA008372
- GWHGAORA011956
- GWHGAORA036903
- GWHGAORA048103
